Organism: Massariosphaeria phaeospora. Proteins placed by automatic annotation (unreviewed entries).

Member: glutamate synthase (NADH) (EC 1.4.1.14). Genes: BDV95DRAFT_479042 (A0A7C8MKB6)
  2 L-glutamate + NAD(+) = L-glutamine + 2-oxoglutarate + NADH + H(+) [RHEA:13753]

Pathway: nitrogen metabolism (energy metabolism) in Massariosphaeria phaeospora.
